One subsystem of EMBL GEMs Lysinimicrobium soli NBRC 109394, a genome-scale metabolic model of Lysinimicrobium soli NBRC 109394: 111 reactions and 38 genes.
The model file names no subsystems; reactions are grouped by the subsystem or pathway that their identifiers have in BiGG, VMH, KEGG or MetaCyc, so a group may be only a fragment of its pathway.

reaction | equation | compartment | EC | gene rule | PMID
3-oxoacyl-[acyl-carrier-protein] reductase (n-C4:0) | Acetoacetyl-ACP + H+ + Nicotinamide adenine dinucleotide phosphate - reduced <-> (3R)-3-Hydroxyacyl-[acyl-carrier protein] + Nicotinamide adenine dinucleotide phosphate | cytosol | 1.1.1.100 | WP_062461041.1 or WP_062463758.1 or WP_062464084.1 or WP_062464676.1 or WP_062464830.1 or WP_062465306.1 | -
3-hydroxyacyl-[acyl-carrier-protein] dehydratase (n-C4:0) | (3R)-3-Hydroxyacyl-[acyl-carrier protein] -> But-2-enoyl-[acyl-carrier protein] + H2O | cytosol | 4.2.1.58 | - | -
Enoyl-[acyl-carrier-protein] reductase (NADH) (n-C4:0) | But-2-enoyl-[acyl-carrier protein] + H+ + Nicotinamide adenine dinucleotide - reduced -> Butyryl-ACP (n-C4:0ACP) + Nicotinamide adenine dinucleotide | cytosol | 2.3.1.- | WP_062464029.1 | -
3-oxoacyl-[acyl-carrier-protein] synthase (n-C6:0) | Butyryl-ACP (n-C4:0ACP) + H+ + Malonyl-[acyl-carrier protein] -> 3-Oxohexanoyl-[acyl-carrier protein] + Acyl carrier protein + CO2 | cytosol | 2.3.1.86 | WP_062464175.1 | -
3-oxoacyl-[acyl-carrier-protein] reductase (n-C6:0) | 3-Oxohexanoyl-[acyl-carrier protein] + H+ + Nicotinamide adenine dinucleotide phosphate - reduced <-> (R)-3-Hydroxyhexanoyl-[acyl-carrier protein] + Nicotinamide adenine dinucleotide phosphate | cytosol | 2.3.1.86 | WP_062461041.1 or WP_062463758.1 or WP_062464084.1 or WP_062464676.1 or WP_062464830.1 or WP_062465306.1 | -
3-hydroxyacyl-[acyl-carrier-protein] dehydratase (n-C6:0) | (R)-3-Hydroxyhexanoyl-[acyl-carrier protein] -> H2O + Trans-Hex-2-enoyl-[acyl-carrier protein] | cytosol | 4.2.1.59 | - | -
Enoyl-[acyl-carrier-protein] reductase (NADH) (n-C6:0) | H+ + Nicotinamide adenine dinucleotide - reduced + Trans-Hex-2-enoyl-[acyl-carrier protein] -> Hexanoyl-ACP (n-C6:0ACP) + Nicotinamide adenine dinucleotide | cytosol | 2.3.1.- | WP_062464029.1 | -
3-oxoacyl-[acyl-carrier-protein] synthase (n-C8:0) | H+ + Hexanoyl-ACP (n-C6:0ACP) + Malonyl-[acyl-carrier protein] -> 3-Oxooctanoyl-[acyl-carrier protein] + Acyl carrier protein + CO2 | cytosol | 2.3.1.86 | WP_062464175.1 | -
3-oxoacyl-[acyl-carrier-protein] reductase (n-C8:0) | 3-Oxooctanoyl-[acyl-carrier protein] + H+ + Nicotinamide adenine dinucleotide phosphate - reduced <-> (R)-3-Hydroxyoctanoyl-[acyl-carrier protein] + Nicotinamide adenine dinucleotide phosphate | cytosol | 2.3.1.86 | WP_062461041.1 or WP_062463758.1 or WP_062464084.1 or WP_062464676.1 or WP_062464830.1 or WP_062465306.1 | -
3-hydroxyacyl-[acyl-carrier-protein] dehydratase (n-C8:0) | (R)-3-Hydroxyoctanoyl-[acyl-carrier protein] -> H2O + Trans-Oct-2-enoyl-[acyl-carrier protein] | cytosol | 4.2.1.59 | - | -
Enoyl-[acyl-carrier-protein] reductase (NADH) (n-C8:0) | H+ + Nicotinamide adenine dinucleotide - reduced + Trans-Oct-2-enoyl-[acyl-carrier protein] -> Nicotinamide adenine dinucleotide + Octanoyl-ACP (n-C8:0ACP) | cytosol | 2.3.1.- | WP_062464029.1 | -
3-oxoacyl-[acyl-carrier-protein] synthase (n-C10:0) | H+ + Malonyl-[acyl-carrier protein] + Octanoyl-ACP (n-C8:0ACP) -> 3-Oxodecanoyl-[acyl-carrier protein] + Acyl carrier protein + CO2 | cytosol | 2.3.1.86 | WP_062464175.1 | -
3-oxoacyl-[acyl-carrier-protein] reductase (n-C10:0) | 3-Oxodecanoyl-[acyl-carrier protein] + H+ + Nicotinamide adenine dinucleotide phosphate - reduced <-> (R)-3-Hydroxydecanoyl-[acyl-carrier protein] + Nicotinamide adenine dinucleotide phosphate | cytosol | 2.3.1.86 | WP_062461041.1 or WP_062463758.1 or WP_062464084.1 or WP_062464676.1 or WP_062464830.1 or WP_062465306.1 | -
3-hydroxyacyl-[acyl-carrier-protein] dehydratase (n-C10:0) | (R)-3-Hydroxydecanoyl-[acyl-carrier protein] -> H2O + Trans-Dec-2-enoyl-[acyl-carrier protein] | cytosol | 4.2.1.59 | - | -
Enoyl-[acyl-carrier-protein] reductase (NADH) (n-C10:0) | H+ + Nicotinamide adenine dinucleotide - reduced + Trans-Dec-2-enoyl-[acyl-carrier protein] -> Decanoyl-ACP (n-C10:0ACP) + Nicotinamide adenine dinucleotide | cytosol | 2.3.1.- | WP_062464029.1 | -
3-oxoacyl-[acyl-carrier-protein] synthase (n-C12:0) | Decanoyl-ACP (n-C10:0ACP) + H+ + Malonyl-[acyl-carrier protein] -> 3-Oxododecanoyl-[acyl-carrier protein] + Acyl carrier protein + CO2 | cytosol | 2.3.1.86 | WP_062464175.1 | -
3-oxoacyl-[acyl-carrier-protein] reductase (n-C12:0) | 3-Oxododecanoyl-[acyl-carrier protein] + H+ + Nicotinamide adenine dinucleotide phosphate - reduced <-> (R)-3-Hydroxydodecanoyl-[acyl-carrier protein] + Nicotinamide adenine dinucleotide phosphate | cytosol | 2.3.1.86 | WP_062461041.1 or WP_062463758.1 or WP_062464084.1 or WP_062464676.1 or WP_062464830.1 or WP_062465306.1 | -
3-hydroxyacyl-[acyl-carrier-protein] dehydratase (n-C12:0) | (R)-3-Hydroxydodecanoyl-[acyl-carrier protein] -> H2O + Trans-Dodec-2-enoyl-[acyl-carrier protein] | cytosol | 4.2.1.59 | - | -
Enoyl-[acyl-carrier-protein] reductase (NADH) (n-C12:0) | H+ + Nicotinamide adenine dinucleotide - reduced + Trans-Dodec-2-enoyl-[acyl-carrier protein] -> Dodecanoyl-ACP (n-C12:0ACP) + Nicotinamide adenine dinucleotide | cytosol | 2.3.1.- | WP_062464029.1 | -
3-oxoacyl-[acyl-carrier-protein] synthase (n-C14:0) | Dodecanoyl-ACP (n-C12:0ACP) + H+ + Malonyl-[acyl-carrier protein] -> 3-Oxotetradecanoyl-[acyl-carrier protein] + Acyl carrier protein + CO2 | cytosol | 2.3.1.86 | WP_062464175.1 | -
3-oxoacyl-[acyl-carrier-protein] reductase (n-C14:0) | 3-Oxotetradecanoyl-[acyl-carrier protein] + H+ + Nicotinamide adenine dinucleotide phosphate - reduced <-> (R)-3-Hydroxytetradecanoyl-[acyl-carrier protein] + Nicotinamide adenine dinucleotide phosphate | cytosol | 2.3.1.86 | WP_062461041.1 or WP_062463758.1 or WP_062464084.1 or WP_062464676.1 or WP_062464830.1 or WP_062465306.1 | -
3-hydroxyacyl-[acyl-carrier-protein] dehydratase (n-C14:0) | (R)-3-Hydroxytetradecanoyl-[acyl-carrier protein] -> H2O + Trans-Tetradec-2-enoyl-[acyl-carrier protein] | cytosol | 4.2.1.59 | - | -
Enoyl-[acyl-carrier-protein] reductase (NADH) (n-C14:0) | H+ + Nicotinamide adenine dinucleotide - reduced + Trans-Tetradec-2-enoyl-[acyl-carrier protein] -> Myristoyl-ACP (n-C14:0ACP) + Nicotinamide adenine dinucleotide | cytosol | 2.3.1.- | WP_062464029.1 | -
3-oxoacyl-[acyl-carrier-protein] synthase (n-C16:0) | H+ + Malonyl-[acyl-carrier protein] + Myristoyl-ACP (n-C14:0ACP) -> 3-Oxohexadecanoyl-[acyl-carrier protein] + Acyl carrier protein + CO2 | cytosol | 2.3.1.86 | WP_062464175.1 | -
3-oxoacyl-[acyl-carrier-protein] reductase (n-C16:0) | 3-Oxohexadecanoyl-[acyl-carrier protein] + H+ + Nicotinamide adenine dinucleotide phosphate - reduced <-> R-3-hydroxypalmitoyl-[acyl-carrier protein] + Nicotinamide adenine dinucleotide phosphate | cytosol | 2.3.1.86 | WP_062461041.1 or WP_062463758.1 or WP_062464084.1 or WP_062464676.1 or WP_062464830.1 or WP_062465306.1 | -
3-hydroxyacyl-[acyl-carrier-protein] dehydratase (n-C16:0) | R-3-hydroxypalmitoyl-[acyl-carrier protein] -> H2O + Trans-Hexadec-2-enoyl-[acyl-carrier protein] | cytosol | 4.2.1.59 | - | -
Enoyl-[acyl-carrier-protein] reductase (NADH) (n-C16:0) | H+ + Nicotinamide adenine dinucleotide - reduced + Trans-Hexadec-2-enoyl-[acyl-carrier protein] -> Nicotinamide adenine dinucleotide + Palmitoyl-ACP (n-C16:0ACP) | cytosol | 1.3.1.9 | WP_062464029.1 | -
3-oxoacyl-[acyl-carrier-protein] synthase (n-C18:0) | H+ + Malonyl-[acyl-carrier protein] + Palmitoyl-ACP (n-C16:0ACP) -> 3-Oxooctadecanoyl-[acyl-carrier protein] + Acyl carrier protein + CO2 | cytosol | 2.3.1.41 | WP_062464175.1 | -
3-oxoacyl-[acyl-carrier-protein] reductase (n-C18:0) | 3-Oxooctadecanoyl-[acyl-carrier protein] + H+ + Nicotinamide adenine dinucleotide phosphate - reduced <-> (R)-3-Hydroxyoctadecanoyl-[acyl-carrier protein] + Nicotinamide adenine dinucleotide phosphate | cytosol | 1.1.1.100 | WP_062461041.1 or WP_062463758.1 or WP_062464084.1 or WP_062464676.1 or WP_062464830.1 or WP_062465306.1 | -
3-hydroxyacyl-[acyl-carrier-protein] dehydratase (n-C18:0) | (R)-3-Hydroxyoctadecanoyl-[acyl-carrier protein] -> H2O + Trans-octadec-2-enoyl-[acyl-carrier protein] | cytosol | 4.2.1.61 | - | -
Enoyl-[acyl-carrier-protein] reductase (NADH) (n-C18:0) | H+ + Nicotinamide adenine dinucleotide - reduced + Trans-octadec-2-enoyl-[acyl-carrier protein] -> Nicotinamide adenine dinucleotide + Octadecanoyl-ACP (n-C18:0ACP) | cytosol | 1.3.1.9 | WP_062464029.1 | -
Acyl-[acyl-carrier-protein] synthetase (n-C14:0) | Acyl carrier protein + ATP + Tetradecanoate (n-C14:0) -> AMP + Myristoyl-ACP (n-C14:0ACP) + Diphosphate | cytosol | 6.2.1.20 | WP_082104466.1 | -
Acyl-[acyl-carrier-protein] synthetase  (n-C14:1) | Acyl carrier protein + ATP + Tetradecenoate (n-C14:1) -> AMP + Diphosphate + Cis-tetradec-7-enoyl-[acyl-carrier protein] (n-C14:1) | cytosol | 6.2.1.20 | WP_082104466.1 | -
3-oxoacyl-[acyl-carrier-protein] synthase (n-C16:1) | H+ + Malonyl-[acyl-carrier protein] + Cis-tetradec-7-enoyl-[acyl-carrier protein] (n-C14:1) -> 3-oxo-cis-palm-9-eoyl-[acyl-carrier protein] + Acyl carrier protein + CO2 | cytosol | 2.3.1.41 | WP_062464175.1 | -
3-oxoacyl-[acyl-carrier-protein] reductase (n-C16:1) | 3-oxo-cis-palm-9-eoyl-[acyl-carrier protein] + H+ + Nicotinamide adenine dinucleotide phosphate - reduced -> (R)-3-hydroxy-cis-palm-9-eoyl-[acyl-carrier protein] + Nicotinamide adenine dinucleotide phosphate | cytosol | 1.1.1.100 | WP_062461041.1 or WP_062463758.1 or WP_062464084.1 or WP_062464676.1 or WP_062464830.1 or WP_062465306.1 | -
3-hydroxyacyl-[acyl-carrier-protein] dehydratase (n-C16:1) | (R)-3-hydroxy-cis-palm-9-eoyl-[acyl-carrier protein] -> H2O + Trans-3-cis-9-palmitoleoyl-[acyl-carrier protein] | cytosol | 4.2.1.61 | - | -
Enoyl-[acyl-carrier-protein] reductase (NADH) (n-C16:1) | H+ + Nicotinamide adenine dinucleotide - reduced + Trans-3-cis-9-palmitoleoyl-[acyl-carrier protein] -> Cis-hexadec-9-enoyl-[acyl-carrier protein] (n-C16:1) + Nicotinamide adenine dinucleotide | cytosol | 1.3.1.9 | WP_062464029.1 | -
3-oxoacyl-[acyl-carrier-protein] synthase (n-C18:1) | H+ + Cis-hexadec-9-enoyl-[acyl-carrier protein] (n-C16:1) + Malonyl-[acyl-carrier protein] -> 3-oxo-cis-vacc-11-enoyl-[acyl-carrier protein] + Acyl carrier protein + CO2 | cytosol | 2.3.1.179 | WP_062464175.1 | -
3-oxoacyl-[acyl-carrier-protein] reductase (n-C18:1) | 3-oxo-cis-vacc-11-enoyl-[acyl-carrier protein] + H+ + Nicotinamide adenine dinucleotide phosphate - reduced -> (R)-3-hydroxy-cis-vacc-11-enoyl-[acyl-carrier protein] + Nicotinamide adenine dinucleotide phosphate | cytosol | 1.1.1.100 | WP_062461041.1 or WP_062463758.1 or WP_062464084.1 or WP_062464676.1 or WP_062464830.1 or WP_062465306.1 | -
3-hydroxyacyl-[acyl-carrier-protein] dehydratase (n-C18:1) | (R)-3-hydroxy-cis-vacc-11-enoyl-[acyl-carrier protein] -> H2O + Trans-3-cis-11-vacceoyl-[acyl-carrier protein] | cytosol | 4.2.1.61 | - | -
Enoyl-[acyl-carrier-protein] reductase (NADH) (n-C18:1) | H+ + Nicotinamide adenine dinucleotide - reduced + Trans-3-cis-11-vacceoyl-[acyl-carrier protein] -> Nicotinamide adenine dinucleotide + Cis-octadec-11-enoyl-[acyl-carrier protein] (n-C18:1) | cytosol | 1.3.1.9 | WP_062464029.1 | -
Acyl-[acyl-carrier-protein] synthetase  (n-C16:0) | Acyl carrier protein + ATP + Hexadecanoate (n-C16:0) -> AMP + Palmitoyl-ACP (n-C16:0ACP) + Diphosphate | cytosol | 6.2.1.20 | WP_082104466.1 | -
Acyl-[acyl-carrier-protein] synthetase  (n-C16:1) | Acyl carrier protein + ATP + Hexadecenoate (n-C16:1) -> AMP + Cis-hexadec-9-enoyl-[acyl-carrier protein] (n-C16:1) + Diphosphate | cytosol | - | WP_082104466.1 | -
Fatty-acyl-ACP hydrolase | H2O + Cis-hexadec-9-enoyl-[acyl-carrier protein] (n-C16:1) -> Acyl carrier protein + H+ + Hexadecenoate (n-C16:1) | cytosol | 3.1.2.14 | - | -
Acyl-[acyl-carrier-protein] synthetase  (n-C18:1) | Acyl carrier protein + ATP + Octadecenoate (n-C18:1) -> AMP + Cis-octadec-11-enoyl-[acyl-carrier protein] (n-C18:1) + Diphosphate | cytosol | - | WP_082104466.1 | -
Acyl-[acyl-carrier-protein] synthetase  (n-C18:0) | Acyl carrier protein + ATP + Octadecanoate (n-C18:0) -> AMP + Octadecanoyl-ACP (n-C18:0ACP) + Diphosphate | cytosol | 6.2.1.20 | WP_082104466.1 | -
Acyl-[acyl-carrier-protein] synthetase  (n-C12:0) | Acyl carrier protein + ATP + Dodecanoate (n-C12:0) -> AMP + Dodecanoyl-ACP (n-C12:0ACP) + Diphosphate | cytosol | 6.2.1. | WP_082104466.1 | -
Acyl-[acyl-carrier-protein] synthetase  (n-C10:0) | Acyl carrier protein + ATP + Decanoate (n-C10:0) -> AMP + Decanoyl-ACP (n-C10:0ACP) + Diphosphate | cytosol | 6.2.1.20 | WP_082104466.1 | -
Acyl-[acyl-carrier-protein] synthetase  (n-C8:0) | Acyl carrier protein + ATP + Octanoate (n-C8:0) -> AMP + Octanoyl-ACP (n-C8:0ACP) + Diphosphate | cytosol | 6.2.1. | WP_082104466.1 | -
Fatty-acyl-ACP hydrolase | H2O + Cis-tetradec-7-enoyl-[acyl-carrier protein] (n-C14:1) -> Acyl carrier protein + H+ + Tetradecenoate (n-C14:1) | cytosol | 3.1.2.14 | - | -
Trans-2-decenoyl-ACP isomerase | Trans-Dec-2-enoyl-[acyl-carrier protein] <-> Cis-dec-3-enoyl-[acyl-carrier protein] (n-C10:1) | cytosol | - | - | -
3-oxoacyl-[acyl-carrier-protein] synthase (n-C12:1) | Cis-dec-3-enoyl-[acyl-carrier protein] (n-C10:1) + H+ + Malonyl-[acyl-carrier protein] -> 3-oxo-cis-dodec-5-enoyl-[acyl-carrier protein] + Acyl carrier protein + CO2 | cytosol | 2.3.1.41 | WP_062464175.1 | -
3-oxoacyl-[acyl-carrier-protein] reductase (n-C12:1) | 3-oxo-cis-dodec-5-enoyl-[acyl-carrier protein] + H+ + Nicotinamide adenine dinucleotide phosphate - reduced -> (R)-3-hydroxy-cis-dodec-5-enoyl-[acyl-carrier protein] + Nicotinamide adenine dinucleotide phosphate | cytosol | 1.1.1.100 | WP_062461041.1 or WP_062463758.1 or WP_062464084.1 or WP_062464676.1 or WP_062464830.1 or WP_062465306.1 | -
3-hydroxyacyl-[acyl-carrier-protein] dehydratase (n-C12:1) | (R)-3-hydroxy-cis-dodec-5-enoyl-[acyl-carrier protein] -> H2O + Trans-3-cis-5-dodecenoyl-[acyl-carrier protein] | cytosol | 4.2.1.61 | - | -
Enoyl-[acyl-carrier-protein] reductase (NADH) (n-C12:1) | H+ + Nicotinamide adenine dinucleotide - reduced + Trans-3-cis-5-dodecenoyl-[acyl-carrier protein] -> Cis-dodec-5-enoyl-[acyl-carrier protein] (n-C12:1) + Nicotinamide adenine dinucleotide | cytosol | 1.3.1.9 | WP_062464029.1 | -
3-oxoacyl-[acyl-carrier-protein] synthase (n-C14:1) | Cis-dodec-5-enoyl-[acyl-carrier protein] (n-C12:1) + H+ + Malonyl-[acyl-carrier protein] -> 3-oxo-cis-myristol-7-eoyl-[acyl-carrier protein] + Acyl carrier protein + CO2 | cytosol | 2.3.1.41 | WP_062464175.1 | -
3-oxoacyl-[acyl-carrier-protein] reductase (n-C14:1) | 3-oxo-cis-myristol-7-eoyl-[acyl-carrier protein] + H+ + Nicotinamide adenine dinucleotide phosphate - reduced -> (R)-3-hydroxy-cis-myristol-7-eoyl-[acyl-carrier protein] + Nicotinamide adenine dinucleotide phosphate | cytosol | 1.1.1.100 | WP_062461041.1 or WP_062463758.1 or WP_062464084.1 or WP_062464676.1 or WP_062464830.1 or WP_062465306.1 | -
3-hydroxyacyl-[acyl-carrier-protein] dehydratase (n-C14:1) | (R)-3-hydroxy-cis-myristol-7-eoyl-[acyl-carrier protein] -> H2O + Trans-3-cis-7-myristoleoyl-[acyl-carrier protein] | cytosol | 4.2.1.61 | - | -
Enoyl-[acyl-carrier-protein] reductase (NADH) (n-C14:1) | H+ + Nicotinamide adenine dinucleotide - reduced + Trans-3-cis-7-myristoleoyl-[acyl-carrier protein] -> Nicotinamide adenine dinucleotide + Cis-tetradec-7-enoyl-[acyl-carrier protein] (n-C14:1) | cytosol | 1.3.1.9 | WP_062464029.1 | -
D-alanine-D-alanine ligase (reversible) | 2 D-Alanine + ATP <-> ADP + D-Alanyl-D-alanine + H+ + Phosphate | cytosol | 6.3.2.4 | WP_062464375.1 or WP_062464955.1 | -
UDP-N-acetylmuramoyl-L-alanyl-D-glutamyl-meso-2,6-diaminopimeloyl-D-alanyl-D-alanine synthetase | D-Alanyl-D-alanine + ATP + UDP-N-acetylmuramoyl-L-alanyl-D-gamma-glutamyl-meso-2,6-diaminopimelate -> ADP + H+ + Phosphate + UDP-N-acetylmuramoyl-L-alanyl-D-glutamyl-meso-2,6-diaminopimeloyl-D-alanyl-D-alanine | cytosol | 6.3.2.10 | WP_062465068.1 | -
Phospho-N-acetylmuramoyl-pentapeptide-transferase (meso-2,6-diaminopimelate) | Undecaprenyl phosphate + UDP-N-acetylmuramoyl-L-alanyl-D-glutamyl-meso-2,6-diaminopimeloyl-D-alanyl-D-alanine -> Undecaprenyl-diphospho-N-acetylmuramoyl-L-alanyl-D-glutamyl-meso-2,6-diaminopimeloyl-D-alanyl-D-alanine + UMP | cytosol | 2.7.8.13 | WP_062465069.1 | -
UDP-N-acetylglucosamine-N-acetylmuramyl-(pentapeptide)pyrophosphoryl-undecaprenol N-acetylglucosamine transferase | UDP-N-acetyl-D-glucosamine + Undecaprenyl-diphospho-N-acetylmuramoyl-L-alanyl-D-glutamyl-meso-2,6-diaminopimeloyl-D-alanyl-D-alanine -> H+ + Undecaprenyl-diphospho-N-acetylmuramoyl-(N-acetylglucosamine)-L-ala-D-glu-meso-2,6-diaminopimeloyl-D-ala-D-ala + UDP | cytosol | 2.4.1.227 | WP_062465072.1 | -
Ethanolamine ammonia-lyase | Ethanolamine -> Acetaldehyde + Ammonium | cytosol | 4.3.1.7 | - | -
Fatty-acid-CoA ligase (decanoate transport via vectoral Co-A coupling) | ATP [cytosol] + Coenzyme A [cytosol] + Decanoate (n-C10:0) [periplasm] + H+ [periplasm] -> AMP [cytosol] + Decanoyl-CoA (n-C10:0CoA) [cytosol] + H+ [cytosol] + Diphosphate [cytosol] | several | - | WP_062464678.1 or WP_082104466.1 | -
Fatty-acid-CoA thioesterase (decanoate) | Decanoyl-CoA (n-C10:0CoA) + H2O -> Coenzyme A + Decanoate (n-C10:0) + H+ | cytosol | 3.1.2.2 | WP_062461156.1 | -
Fatty-acid-CoA ligase (dodecanoate transport via vectoral Co-A coupling) | ATP [cytosol] + Coenzyme A [cytosol] + Dodecanoate (n-C12:0) [periplasm] + H+ [periplasm] -> AMP [cytosol] + Dodecanoyl-CoA (n-C12:0CoA) [cytosol] + H+ [cytosol] + Diphosphate [cytosol] | several | - | WP_062464678.1 or WP_082104466.1 | -
Fatty-acid-CoA thioesterase (dodecanoate) | Dodecanoyl-CoA (n-C12:0CoA) + H2O -> Coenzyme A + Dodecanoate (n-C12:0) + H+ | cytosol | 3.1.2.2 | WP_062461156.1 | -
Fatty-acid-CoA ligase (tetradecanoate transport via vectoral Co-A coupling) | ATP [cytosol] + Coenzyme A [cytosol] + H+ [periplasm] + Tetradecanoate (n-C14:0) [periplasm] -> AMP [cytosol] + H+ [cytosol] + Diphosphate [cytosol] + Tetradecanoyl-CoA (n-C14:0CoA) [cytosol] | several | - | WP_062464678.1 or WP_082104466.1 | -
Fatty-acid-CoA thioesterase (tetradecanoate) | H2O + Tetradecanoyl-CoA (n-C14:0CoA) -> Coenzyme A + H+ + Tetradecanoate (n-C14:0) | cytosol | 3.1.2.2 | WP_062461156.1 | -
Fatty-acid-CoA ligase (tetradecenoate transport via vectoral Co-A coupling) | ATP [cytosol] + Coenzyme A [cytosol] + H+ [periplasm] + Tetradecenoate (n-C14:1) [periplasm] -> AMP [cytosol] + H+ [cytosol] + Diphosphate [cytosol] + Tetradecenoyl-CoA (n-C14:1CoA) [cytosol] | several | - | WP_062464678.1 or WP_082104466.1 | -
Fatty-acid-CoA thioesterase (tetradecenoate) | H2O + Tetradecenoyl-CoA (n-C14:1CoA) -> Coenzyme A + H+ + Tetradecenoate (n-C14:1) | cytosol | - | WP_062461156.1 | -
Fatty-acid-CoA ligase (hexadecanoate transport via vectoral Co-A coupling) | ATP [cytosol] + Coenzyme A [cytosol] + H+ [periplasm] + Hexadecanoate (n-C16:0) [periplasm] -> AMP [cytosol] + H+ [cytosol] + Palmitoyl-CoA (n-C16:0CoA) [cytosol] + Diphosphate [cytosol] | several | - | WP_062464678.1 or WP_082104466.1 | -
Fatty-acid-CoA thioesterase (hexadecanoate) | H2O + Palmitoyl-CoA (n-C16:0CoA) -> Coenzyme A + H+ + Hexadecanoate (n-C16:0) | cytosol | 3.1.2.22 | WP_062461156.1 | -
Fatty-acid-CoA ligase (hexadecenoate transport via vectoral Co-A coupling) | ATP [cytosol] + Coenzyme A [cytosol] + H+ [periplasm] + Hexadecenoate (n-C16:1) [periplasm] -> AMP [cytosol] + H+ [cytosol] + Hexadecenoyl-CoA (n-C16:1CoA) [cytosol] + Diphosphate [cytosol] | several | - | WP_062464678.1 or WP_082104466.1 | -
Fatty-acid-CoA thioesterase (hexadecenoate) | H2O + Hexadecenoyl-CoA (n-C16:1CoA) -> Coenzyme A + H+ + Hexadecenoate (n-C16:1) | cytosol | - | WP_062461156.1 | -
Fatty-acid-CoA ligase (octadecanoate transport via vectoral Co-A coupling) | ATP [cytosol] + Coenzyme A [cytosol] + H+ [periplasm] + Octadecanoate (n-C18:0) [periplasm] -> AMP [cytosol] + H+ [cytosol] + Diphosphate [cytosol] + Stearoyl-CoA (n-C18:0CoA) [cytosol] | several | - | WP_062464678.1 or WP_082104466.1 | -
Fatty-acid-CoA thioesterase (octadecanoate) | H2O + Stearoyl-CoA (n-C18:0CoA) -> Coenzyme A + H+ + Octadecanoate (n-C18:0) | cytosol | 3.1.2.2 | WP_062461156.1 | -
Fatty-acid-CoA ligase (octadecenoate transport via vectoral Co-A coupling) | ATP [cytosol] + Coenzyme A [cytosol] + H+ [periplasm] + Octadecenoate (n-C18:1) [periplasm] -> AMP [cytosol] + H+ [cytosol] + Octadecenoyl-CoA (n-C18:1CoA) [cytosol] + Diphosphate [cytosol] | several | - | WP_062464678.1 or WP_082104466.1 | -
Fatty-acid-CoA thioesterase (octadecenoate) | H2O + Octadecenoyl-CoA (n-C18:1CoA) -> Coenzyme A + H+ + Octadecenoate (n-C18:1) | cytosol | - | WP_062461156.1 | -
Fatty-acid-CoA ligase (hexanoate transport via vectoral Co-A coupling) | ATP [cytosol] + Coenzyme A [cytosol] + H+ [periplasm] + Hexanoate (n-C6:0) [periplasm] -> AMP [cytosol] + H+ [cytosol] + Hexanoyl-CoA (n-C6:0CoA) [cytosol] + Diphosphate [cytosol] | several | - | WP_062464678.1 or WP_082104466.1 | -
Fatty-acid-CoA thioesterase (hexanoate) | H2O + Hexanoyl-CoA (n-C6:0CoA) -> Coenzyme A + H+ + Hexanoate (n-C6:0) | cytosol | - | WP_062461156.1 | -
Fatty-acid-CoA ligase (octanoate transport via vectoral Co-A coupling) | ATP [cytosol] + Coenzyme A [cytosol] + H+ [periplasm] + Octanoate (n-C8:0) [periplasm] -> AMP [cytosol] + H+ [cytosol] + Octanoyl-CoA (n-C8:0CoA) [cytosol] + Diphosphate [cytosol] | several | - | WP_062464678.1 or WP_082104466.1 | -
Fatty-acid-CoA thioesterase (octanoate) | H2O + Octanoyl-CoA (n-C8:0CoA) -> Coenzyme A + H+ + Octanoate (n-C8:0) | cytosol | - | WP_062461156.1 | -
Glucosamine-1-phosphate N-acetyltransferase | Acetyl-CoA + D-Glucosamine 1-phosphate -> N-Acetyl-D-glucosamine 1-phosphate + Coenzyme A + H+ | cytosol | 2.3.1.157 | WP_082104299.1 | -
UDP-N-acetylglucosamine diphosphorylase | N-Acetyl-D-glucosamine 1-phosphate + H+ + UTP -> Diphosphate + UDP-N-acetyl-D-glucosamine | cytosol | 2.7.7.23 | WP_082104299.1 | -
UDP-N-acetylglucosamine 1-carboxyvinyltransferase | Phosphoenolpyruvate + UDP-N-acetyl-D-glucosamine -> Phosphate + UDP-N-acetyl-3-O-(1-carboxyvinyl)-D-glucosamine | cytosol | 2.5.1.7 | WP_062464471.1 | -
UDP-N-acetylenolpyruvoylglucosamine reductase | H+ + Nicotinamide adenine dinucleotide phosphate - reduced + UDP-N-acetyl-3-O-(1-carboxyvinyl)-D-glucosamine -> Nicotinamide adenine dinucleotide phosphate + UDP-N-acetylmuramate | cytosol | 1.3.1.98 | WP_062462945.1 | -
UDP-N-acetylmuramoyl-L-alanine synthetase | L-Alanine + ATP + UDP-N-acetylmuramate -> ADP + H+ + Phosphate + UDP-N-acetylmuramoyl-L-alanine | cytosol | 6.3.2.8 | WP_082104646.1 | -
UDP-N-acetylmuramoyl-L-alanyl-D-glutamate synthetase | ATP + D-Glutamate + UDP-N-acetylmuramoyl-L-alanine -> ADP + H+ + Phosphate + UDP-N-acetylmuramoyl-L-alanyl-D-glutamate | cytosol | 6.3.2.9 | WP_062465070.1 | -
UDP-N-acetylmuramoyl-L-alanyl-D-glutamyl-meso-2,6-diaminopimelate synthetase | Meso-2,6-Diaminoheptanedioate + ATP + UDP-N-acetylmuramoyl-L-alanyl-D-glutamate -> ADP + H+ + Phosphate + UDP-N-acetylmuramoyl-L-alanyl-D-gamma-glutamyl-meso-2,6-diaminopimelate | cytosol | 6.3.2.13 | WP_062465067.1 | -
Alpha-D-glucose cytidylyltransferase | CTP + D-Glucose 1-phosphate + H+ <-> Diphosphate + CDP-glucose | cytosol | 2.7.7.33 | - | -
CDP glucose 4 6 dehydratase | CDP-glucose -> H2O + CDP-4-dehydro-6-deoxy-D-glucose | cytosol | 4.2.1.45 | - | -
CDP 4 dehydro 6 deoxyglucose reductase | H+ + Nicotinamide adenine dinucleotide - reduced + CDP-4-dehydro-6-deoxy-D-glucose -> H2O + Nicotinamide adenine dinucleotide + CDP-4-dehydro-3-6-dideoxy-D-glucose | cytosol | - | - | -
CDP abequose synthase | H+ + Nicotinamide adenine dinucleotide - reduced + CDP-4-dehydro-3-6-dideoxy-D-glucose -> Nicotinamide adenine dinucleotide + CDP-abequose | cytosol | - | - | -
Abequosyl transferase | CDP-abequose + Undecaprenyl diphosphate galactose-rhamnose-mannose -> CDP + H+ + Undecaprenyl diphosphate galactose-rhamnose-mannose-abequose | cytosol | - | - | -
O-antigen Acetyl-Transferase | Acetyl-CoA + Undecaprenyl diphosphate galactose-rhamnose-mannose-abequose -> Coenzyme A + Undecaprenyl diphosphate galactose-rhamnose-mannose-abequose-acetyl | cytosol | - | - | -
Glucose-1-phosphate thymidylyltransferase | DTTP + D-Glucose 1-phosphate + H+ -> DTDPglucose + Diphosphate | cytosol | 2.7.7.24 | WP_062464901.1 or WP_062465023.1 or WP_062465410.1 | -
DTDPglucose 4,6-dehydratase | DTDPglucose -> DTDP-4-dehydro-6-deoxy-D-glucose + H2O | cytosol | 4.2.1.46 | WP_062464900.1 | -
DTDP-4-dehydrorhamnose 3,5-epimerase | DTDP-4-dehydro-6-deoxy-D-glucose -> DTDP-4-dehydro-6-deoxy-L-mannose | cytosol | 5.1.3.13 | WP_062465154.1 | -
UTP-glucose-1-phosphate uridylyltransferase (irreversible) | D-Glucose 1-phosphate + H+ + UTP -> Diphosphate + UDPglucose | cytosol | 2.7.7.9 | WP_062462424.1 | -
UDPglucose 6-dehydrogenase | H2O + 2 Nicotinamide adenine dinucleotide + UDPglucose -> 3 H+ + 2 Nicotinamide adenine dinucleotide - reduced + UDP-D-glucuronate | cytosol | 1.1.1.22 | WP_062461990.1 | -
Glutamine-fructose-6-phosphate transaminase | D-Fructose 6-phosphate + L-Glutamine -> D-Glucosamine 6-phosphate + L-Glutamate | cytosol | 2.6.1.16 | WP_062463096.1 | -
Phosphoglucosamine mutase | D-Glucosamine 1-phosphate <-> D-Glucosamine 6-phosphate | cytosol | 5.4.2.10 | WP_062465324.1 | -
Glutamate racemase | D-Glutamate <-> L-Glutamate | cytosol | 5.1.1.3 | WP_062461263.1 | -
Mannose-1-phosphate guanylyltransferase (GDP) | GDP + H+ + D-Mannose 1-phosphate -> GDP-D-mannose + Phosphate | cytosol | 2.7.7.22 | WP_062462328.1 | -
Mannosyl transferase | GDP-D-mannose + Undecaprenyl diphosphate galactose-rhamnose -> GDP + H+ + Undecaprenyl diphosphate galactose-rhamnose-mannose | cytosol | - | - | -
Myo-inositol 1-phosphatase | H2O + 1D-myo-Inositol 1-phosphate -> Myo-Inositol + Phosphate | cytosol | 3.1.3.25 | WP_062463543.1 or WP_062464526.1 or WP_062465170.1 | -
Undecaprenyl-diphosphatase | H2O + Undecaprenyl diphosphate -> H+ + Phosphate + Undecaprenyl phosphate | cytosol | - | WP_062464809.1 or WP_082104477.1 | -
Undecaprenol-phosphate galactosephosphotransferase | 2 H+ + Undecaprenyl phosphate + UDPgalactose -> UMP + Undecaprenyl diphosphate galactose | cytosol | - | - | -
Rhamnosyl transferase | DTDP-L-rhamnose + Undecaprenyl diphosphate galactose -> DTDP + H+ + Undecaprenyl diphosphate galactose-rhamnose | cytosol | - | - | -

Genes: WP_062461041.1, WP_062463758.1, WP_062464084.1, WP_062464676.1, WP_062464830.1, WP_062465306.1, WP_062464175.1, WP_082104466.1, WP_062464375.1, WP_062464955.1, WP_062464029.1, WP_062461156.1, WP_062464678.1, WP_082104299.1, WP_062464901.1, WP_062465023.1, WP_062465410.1, WP_062462424.1, WP_062463096.1, WP_062461263.1, WP_062462328.1, WP_062463543.1, WP_062464526.1, WP_062465170.1, WP_062465069.1, WP_062465324.1, WP_062465154.1, WP_062464900.1, WP_062465067.1, WP_062464471.1, WP_062465072.1, WP_062465070.1, WP_082104646.1, WP_062462945.1, WP_062464809.1, WP_082104477.1, WP_062461990.1, WP_062465068.1

Subsystem: Cell Envelope Biosynthesis